Allantoin Degradation (Anaerobic) (SMP0477844)

Organism: Odoribacter laneus YIT 12061
Category: Metabolite Pathway / Metabolic
Propagated by homology from SMP0002064

Description
Allantoin can be degraded in anaerobic conditions. The first step involves allantoin being degraded by an allantoinase resulting in an allantoate. This compound in turn is metabolized by reacting with water and 2 hydrogen ions through an allantoate amidohydrolase resulting in the release of a carbon dioxide, ammonium and an S-ureidoglycine. The latter compund is further degrades through a S-ureidoglycine aminohydrolase resulting in the release of an ammonium and an S-ureidoglycolate. S-ureidoglycolate can be metabolized into oxalurate by two different reactions. The first reactions involves a NAD driven ureidoglycolate dehydrogenase resulting in the release of a hydrogen ion , an NADH and a oxalurate. On the other hand S-ureidoglycolate can react with NADP resulting in the release of an NADPH, a hydroge ion and an oxalurate. It is hypothesized that oxalurate can interact with a phosphate and release a a carbamoyl phosphate and an oxamate. The carbamoyl phosphate can be further degraded by reacting with an ADP, and a hydrogen ion through a carbamate kinase resulting in the release of an ammonium , ATP and carbon dioxide

Proteins
Transporter; Carbamate kinase; Uncharacterized protein

Genes in the diagram
HMPREF9449_02011, HMPREF9449_01394, HMPREF9449_02440, HMPREF9449_01833, HMPREF9449_00736

Compounds and other labels in the diagram
(S)-(+)-allantoin; (S)-Ureidoglycolic acid; Adenosine diphosphate; Adenosine triphosphate; Allantoic acid; Ammonium; Carbamoyl phosphate; Carbon dioxide; Hydrogen Ion; NAD; NADH; NAD  H+; NADP; NADPH; Oxalureate; Oxamate; Phosphate; Protein; S-ureidoglycine; Water